Pathway: Starch and sucrose metabolism - Bacillus pacificus
KEGG pathway bpac00500
Organism: Bacillus pacificus (Prokaryotes > Bacteria > Bacilli > Bacillus)
Derived from the reference map by orthology, which does not show that the pathway is active here.
Only part of this genome's gene assignments is listed here.
Class: Metabolism > Carbohydrate metabolism

Glycogen biosynthesis, glucose-1P => glycogen/starch (module M00854, complete in this genome)
1) D-Glucose 1-phosphate => UDP-glucose. UTP + D-Glucose 1-phosphate <=> Diphosphate + UDP-glucose (R00289, EC 2.7.7.9). Catalysed by UTP--glucose-1-phosphate uridylyltransferase: galU (LMD38_00465), galU (LMD38_02250).
2) UDP-glucose => Amylose. Reaction R00292.
3) From the substrate of step 1: D-Glucose 1-phosphate => ADP-glucose. ATP + D-Glucose 1-phosphate <=> Diphosphate + ADP-glucose (R00948, EC 2.7.7.27). Catalysed by glucose-1-phosphate adenylyltransferase: glgC (LMD38_02520), glgD (LMD38_02525).
4) ADP-glucose => Amylose. ADP-glucose + Amylose <=> ADP + Amylose (R02421, EC 2.4.1.21). Catalysed by starch synthase: glgA (LMD38_02530).
5) Amylose <=> Starch (R02110, EC 2.4.1.18). Catalysed by 1,4-alpha-glucan branching enzyme: glgB (LMD38_02515).

Glycogen degradation, glycogen => glucose-6P (module M00855, partly present)
1) Starch => D-Glucose 1-phosphate. Starch + Orthophosphate <=> Amylose + D-Glucose 1-phosphate (R02111, EC 2.4.1.1). Catalysed by glycogen phosphorylase: glgP (LMD38_02535); pullulanase: pulA (LMD38_03400), pulA (LMD38_13395).
2) D-Glucose 1-phosphate <=> D-Glucose 6-phosphate (R08639, EC 5.4.2.2). Catalysed by phosphoglucomutase: LMD38_00555, LMD38_02245.

Further reactions
  D-Glucose 1-phosphate => CDP-glucose. CTP + D-Glucose 1-phosphate <=> Diphosphate + CDP-glucose (R00956, EC 2.7.7.33). Catalysed by glucose-1-phosphate cytidylyltransferase: rfbF (LMD38_10170).
  D-Glucose => D-Glucose 6-phosphate. ATP + D-Glucose <=> ADP + D-Glucose 6-phosphate (R00299, EC 2.7.1.2). Catalysed by glucokinase: glcK (LMD38_05665), LMD38_16575, LMD38_17485.
  D-Glucose 6-phosphate <=> D-Fructose 6-phosphate (R00771, EC 5.3.1.9). Catalysed by glucose-6-phosphate isomerase: LMD38_02350.
  alpha,alpha'-Trehalose 6-phosphate => D-Glucose + D-Glucose 6-phosphate. H2O + alpha,alpha'-Trehalose 6-phosphate <=> D-Glucose + D-Glucose 6-phosphate (R00837, EC 3.2.1.93). Catalysed by trehalose-6-phosphate hydrolase: treC (LMD38_22905).
  alpha,alpha-Trehalose => alpha,alpha'-Trehalose 6-phosphate. alpha,alpha-Trehalose + Protein N(pi)-phospho-L-histidine <=> alpha,alpha'-Trehalose 6-phosphate + Protein histidine (R02780, EC 2.7.1.201). Catalysed by trehalose PTS system EIIBC or EIIBCA component: treP (LMD38_22910).
  Cellobiose => 6-Phospho-beta-D-glucosyl-(1,4)-D-glucose. Protein N(pi)-phospho-L-histidine + Cellobiose <=> Protein histidine + 6-Phospho-beta-D-glucosyl-(1,4)-D-glucose (R11172, EC 2.7.1.205). Catalysed by cellobiose PTS system EIIA component: LMD38_00830, LMD38_00855, LMD38_22015; cellobiose PTS system EIIB component: LMD38_00820, LMD38_00845, LMD38_14585, LMD38_22010; cellobiose PTS system EIIC component: celB (LMD38_00825), celB (LMD38_00850), LMD38_14580.
  6-Phospho-beta-D-glucosyl-(1,4)-D-glucose => D-Glucose 6-phosphate + D-Glucose. 6-Phospho-beta-D-glucosyl-(1,4)-D-glucose + H2O <=> D-Glucose + D-Glucose 6-phosphate (R00839, EC 3.2.1.86). Catalysed by 6-phospho-beta-glucosidase: celF (LMD38_00860).
  Starch <=> Dextrin + Maltose (R02112, EC 3.2.1.133). Catalysed by cyclomaltodextrinase / maltogenic alpha-amylase / neopullulanase: LMD38_07035.
  Maltose => D-Glucose. Maltose + H2O <=> 2 D-Glucose (R00028, EC 3.2.1.20). Catalysed by alpha-glucosidase: LMD38_24000.
  Maltose => Maltose 6'-phosphate. Protein N(pi)-phospho-L-histidine + Maltose <=> Protein histidine + Maltose 6'-phosphate (R04111, EC 2.7.1.208). Catalysed by maltose PTS system EIICB or EIICBA component: LMD38_23995.
  Maltose 6'-phosphate => Maltose. Maltose 6'-phosphate + H2O <=> Maltose + Orthophosphate (R10486, EC 3.1.3.90). Catalysed by maltose 6'-phosphate phosphatase: LMD38_23990.
  Dextrin => D-Glucose. Dextrin + H2O <=> D-Glucose + Dextrin (R01791, EC 3.2.1.10). Catalysed by oligo-1,6-glucosidase: malL (LMD38_07030).
  Cyclomaltodextrin => Maltodextrin. Cyclomaltodextrin + H2O <=> Maltodextrin (R03122, EC 3.2.1.54). Catalysed by cyclomaltodextrinase / maltogenic alpha-amylase / neopullulanase: LMD38_07035.
  Maltodextrin => Maltose. Maltodextrin + H2O <=> Maltose (R11262, EC 3.2.1.133). Catalysed by cyclomaltodextrinase / maltogenic alpha-amylase / neopullulanase: LMD38_07035.
  Sucrose => D-Glucose + D-Fructose. Sucrose + H2O <=> D-Fructose + D-Glucose (R00801, EC 3.2.1.10, 3.2.1.20, 3.2.1.26). Catalysed by oligo-1,6-glucosidase: malL; alpha-glucosidase: LMD38_24000; beta-fructofuranosidase: LMD38_28000.
  D-Fructose => D-Fructose 6-phosphate. ATP + D-Fructose <=> ADP + D-Fructose 6-phosphate (R00760, EC 2.7.1.4). Catalysed by fructokinase: LMD38_28005.
  Sucrose => Sucrose 6-phosphate. Sucrose + Protein N(pi)-phospho-L-histidine <=> Sucrose 6-phosphate + Protein histidine (R00811, EC 2.7.1.211). Catalysed by sucrose PTS system EIIBCA or EIIBC component: LMD38_21855, LMD38_27995.
  Sucrose 6-phosphate => D-Fructose + D-Glucose 6-phosphate. Sucrose 6-phosphate + H2O <=> D-Fructose + D-Glucose 6-phosphate (R03921, EC 3.2.1.26). Catalysed by beta-fructofuranosidase: LMD38_28000.
  Isomaltose => D-Glucose. Isomaltose + H2O <=> alpha-D-Glucose + D-Glucose (R01718, EC 3.2.1.10). Catalysed by oligo-1,6-glucosidase: malL.

Modules complete in this genome
  Glycogen biosynthesis, glucose-1P => glycogen/starch (M00854)
